One subsystem of EMBL GEMs Microlunatus soli DSM 21800, a genome-scale metabolic model of Microlunatus soli DSM 21800: 10 reactions and 5 genes.
The model file names no subsystems; reactions are grouped by the subsystem or pathway that their identifiers have in BiGG, VMH, KEGG or MetaCyc, so a group may be only a fragment of its pathway.

reaction | equation | compartment | EC | gene rule | PMID
Aldehyde dehydrogenase  propanal  NAD | H2O + Nicotinamide adenine dinucleotide + Propanal → 2 H+ + Nicotinamide adenine dinucleotide - reduced + Propionate (n-C3:0) | cytosol | - | WP_091527113.1 | -
Aldehyde dehydrogenase  aminoacetaldehyde  NAD | H2O + Nicotinamide adenine dinucleotide + Aminoacetaldehyde → Glycine + H+ + Nicotinamide adenine dinucleotide - reduced | cytosol | - | WP_091527113.1 | -
Aldehyde dehydrogenase  hexanal  NAD | H2O + Nicotinamide adenine dinucleotide + Hexanal → 2 H+ + Hexanoate (n-C6:0) + Nicotinamide adenine dinucleotide - reduced | cytosol | 1.2.1.3, 1.2.1.36, 1.2.1.48 | WP_091527113.1 | -
Glucarate dehydratase | D-Glucarate → H2O + 5 Dehydro 4 deoxy D glucarate | cytosol | 4.2.1.40 | WP_091533027.1 | -
5 dehydro 4 deoxyglucarate aldolase | 5 Dehydro 4 deoxy D glucarate → Pyruvate + 2 Hydroxy 3 oxopropanoate | cytosol | 4.1.2.20 | - | -
2 hydroxy 3 oxopropionate reductase  NAD | (R)-Glycerate + Nicotinamide adenine dinucleotide ⇌ H+ + Nicotinamide adenine dinucleotide - reduced + 2 Hydroxy 3 oxopropanoate | cytosol | 1.1.1, 1.1.1.60 | - | -
Glyoxalate carboligase | 2 Glyoxylate + H+ → CO2 + 2 Hydroxy 3 oxopropanoate | cytosol | 4.1.1.47 | WP_091518992.1 | -
Alpha N arabinofuranosidase | 3 H2O + Alpha L Arabinan → 3 L-Arabinose | extracellular space | - | WP_091522384.1 or WP_091523252.1 | -
Methyl cis aconitase | 2-Methylcitrate ⇌ Methylisocitrate | cytosol | - | - | -
B phosphoglucomutase | Beta D glucose 6 phosphate ⇌ Beta D Glucose 1 phosphate | cytosol | 5.4.2.6 | - | -

Genes: WP_091527113.1, WP_091533027.1, WP_091518992.1, WP_091522384.1, WP_091523252.1

Subsystem: Carbohydrates and related molecules